Chromatin organisation > post-translational histone modification > histone lysine methylation > class-I histone methyltransferase activities > PRC2 histone methylation complex > associated protein factors > chromatin-silencing modulator (ALP1)
Olea europaea, MapMan bin assignment (PLAZA 5.0)

Identifier: 12.3.3.2.1.2.4
Parent bin: Chromatin organisation > post-translational histone modification > histone lysine methylation > class-I histone methyltransferase activities > PRC2 histone methylation complex > associated protein factors

Genes assigned to this bin (1):
- Oeu025755.1
